TRNA-queuosine biosynthesis in Pradoshia eiseniae

Class: tRNA modification. Proteins placed by automatic annotation (unreviewed entries).

Member: preQ1 synthase (EC 1.7.1.13). Genes: queF (CYL18_08770, A0A2S7N039)
  7-aminomethyl-7-carbaguanine + 2 NADP(+) = 7-cyano-7-carbaguanine + 2 NADPH + 3 H(+) [RHEA:13409]
Member: tRNA-guanosine(34) preQ1 transglycosylase (EC 2.4.2.29). Genes: tgt (CYL18_00345, A0A2S7N312)
  7-aminomethyl-7-carbaguanine + guanosine(34) in tRNA = 7-aminomethyl-7-carbaguanosine(34) in tRNA + guanine [RHEA:24104]
Member: S-adenosylmethionine:tRNA ribosyltransferase-isomerase (EC 2.4.99.17). Genes: queA (CYL18_00340, A0A2S7N2X8)
  7-aminomethyl-7-carbaguanosine(34) in tRNA + S-adenosyl-L-methionine = epoxyqueuosine(34) in tRNA + adenine + L-methionine + 2 H(+) [RHEA:32155]
